Nitrate reduction (assimilation) in Psychrobacter piscatorii

Class: Nitrogen metabolism. Proteins placed by automatic annotation (unreviewed entries).

Other members. Genes: AS194_09035 (A0A0T6DR13)
